A KEGG organism pathway
Organism: Molossus molossus (Pallas's mastiff bat) (Eukaryotes > Animals > Mammals > Chiroptera)
The steps and any description are KEGG's general ones. This genome's genes are matched to them by orthology.

Interactions and regulation (reference wiring, genes placed by orthology):
* Key: -> activation, -| inhibition, => induced expression, =| repressed expression, --- binding, -+- dissociation, ..> indirect effect, -/- lost interaction, ... state change.
* CDH1 -> CTNNB1
* CTNNB1 is linked to CTNNA1 group (CTNNA1, CTNNA2, CTNNA3, 118630561 [CTNNA]) and ARHGAP10 (relation type not given)
* ARHGAP10 -> ACTB/ACTG1
* CBL ubiquitinates MET
* MET phosphorylates GAB1
* GAB1 -> PIK3R2 group (PIK3R2, PIK3R1, PIK3CA, PIK3CD, PIK3CB, 118626685 [PIK3R1_2_3]); CRK/CRKL
* PIK3R2 group -> CDC42/118638912 [CDC42]
* CDC42/118638912 [CDC42] -> WASL
* WASL -> ACTR2 group (ACTR2, ACTR3B, ACTR3, ARPC5L, ARPC5, ARPC4, ARPC3, ARPC1B, ARPC1A, ARPC2, 118635357 [ARPC5], 118615988 [ARPC3], 118635289 [ARPC2], 118637223 [ARPC2])
* ACTR2 group -> ACTB/ACTG1
* CRK/CRKL -> DOCK1
* DOCK1 -> RAC1
* RAC1 -> WASF1/WASF2
* WASF1/WASF2 -> ACTR2 group
* SRC -> HCLS1/CTTN; PTK2
* HCLS1/CTTN -> DNM1/DNM3/DNM2
* PTK2 -> BCAR1
* BCAR1 phosphorylates PXN
* PXN -> ACTB/ACTG1
* FN1 -> ITGA5/ITGB1
* ITGA5/ITGB1 -> ILK
* ILK phosphorylates PXN
* ARHGEF26 -> RHOG
* RHOG -> ELMO1/ELMO2/E2F4
* ELMO1/ELMO2/E2F4 -> DOCK1
* RHOA -> ACTB/ACTG1
* VCL -> ACTB/ACTG1

Genes:
* PIK3CA (118617106): phosphatidylinositol 4,5-bisphosphate 3-kinase catalytic subunit alpha isoform isoform X1 [K00922; EC 2.7.1.153]
* PIK3CD (118626944): phosphatidylinositol 4,5-bisphosphate 3-kinase catalytic subunit delta isoform isoform X1 [K00922; EC 2.7.1.153]
* PIK3CB (118632927): phosphatidylinositol 4,5-bisphosphate 3-kinase catalytic subunit beta isoform isoform X1 [K00922; EC 2.7.1.153]
* DNM1 (118629454): dynamin-1 isoform X1 [K01528; EC 3.6.5.5]
* DNM3 (118637128): dynamin-3 isoform X1 [K01528; EC 3.6.5.5]
* CTNNB1 (118632900): catenin beta-1 [K02105]
* PIK3R2 (118616460): phosphatidylinositol 3-kinase regulatory subunit beta [K02649]
* 118626685: phosphatidylinositol 3-kinase regulatory subunit gamma isoform X1 [K02649]
* PIK3R1 (118642883): phosphatidylinositol 3-kinase regulatory subunit alpha isoform X1 [K02649]
* RAC1 (118616519): ras-related C3 botulinum toxin substrate 1 [K04392]
* CDC42 (118626070): cell division control protein 42 homolog [K04393]
* 118638912: LOW QUALITY PROTEIN: cell division control protein 42 homolog [K04393]
* CRK (118633933): adapter molecule crk [K04438]
* CRKL (118639914): crk-like protein [K04438]
* RHOA (118632939): transforming protein RhoA [K04513]
* CLTA (118629565): clathrin light chain A isoform X1 [K04644]
* CLTB (118616255): clathrin light chain B isoform X1 [K04645]
* CLTC (118635039): clathrin heavy chain 1 isoform X1 [K04646]
* CBL (118628368): E3 ubiquitin-protein ligase CBL isoform X1 [K04707; EC 2.3.2.27]
* MET (118619859): hepatocyte growth factor receptor [K05099; EC 2.7.10.1]
* CDH1 (118639271): cadherin-1 [K05689]
* CTNNA1 (118615159): catenin alpha-1 [K05691]
* 118630561: catenin alpha-2-like [K05691]
* CTNNA2 (118630851): catenin alpha-2 [K05691]
* CTNNA3 (118632133): catenin alpha-3 [K05691]
* ACTB (118616016): actin, cytoplasmic 1 [K05692]
* ACTG1 (118635031): actin, cytoplasmic 2 [K05692]
* VCL (118632224): vinculin isoform X1 [K05700]
* SRC (118618720): proto-oncogene tyrosine-protein kinase Src isoform X1 [K05704; EC 2.7.10.2]
* FN1 (118625141): fibronectin isoform X1 [K05717]
* ITGB1 (118629439): integrin beta-1 isoform X1 [K05719]
* PTK2 (118631501): focal adhesion kinase 1 isoform X1 [K05725; EC 2.7.10.2]
* BCAR1 (118639462): breast cancer anti-estrogen resistance protein 1 isoform X1 [K05726]
* WASF2 (118627108): wiskott-Aldrich syndrome protein family member 2 [K05748]
* WASF1 (118621275): wiskott-Aldrich syndrome protein family member 1 [K05753]
* ARPC5L (118629871): actin-related protein 2/3 complex subunit 5-like protein isoform X1 [K05754]
* 118635357: actin-related protein 2/3 complex subunit 5-like protein [K05754]
* ARPC5 (118637571): actin-related protein 2/3 complex subunit 5 [K05754]
* ARPC4 (118633033): actin-related protein 2/3 complex subunit 4 isoform X1 [K05755]
* 118615988: actin-related protein 2/3 complex subunit 3-like [K05756]
* ARPC3 (118640245): actin-related protein 2/3 complex subunit 3 [K05756]
* ARPC1B (118641757): actin-related protein 2/3 complex subunit 1B [K05757]
* ARPC1A (118641961): actin-related protein 2/3 complex subunit 1A isoform X1 [K05757]
* ARPC2 (118625144): actin-related protein 2/3 complex subunit 2 isoform X1 [K05758]
* 118635289: LOW QUALITY PROTEIN: actin-related protein 2/3 complex subunit 2-like [K05758]
* 118637223: LOW QUALITY PROTEIN: actin-related protein 2/3 complex subunit 2-like [K05758]
* PXN (118639815): paxillin isoform X1 [K05760]
* HCLS1 (118617269): hematopoietic lineage cell-specific protein [K06106]
* CTTN (118643166): src substrate cortactin [K06106]
* ILK (118616774): integrin-linked protein kinase isoform X1 [K06272; EC 2.7.11.1]
* CAV1 (118620482): caveolin-1 isoform X1 [K06278]
* SHC1 (118637475): SHC-transforming protein 1 isoform X1 [K06279]
* ITGA5 (118623674): integrin alpha-5 [K06484]
* RHOG (118628143): Ras homolog gene family, member G [K07863]
* GAB1 (118615769): GRB2-associated-binding protein 1 isoform X1 [K09593]
* ELMO1 (118620171): engulfment and cell motility protein 1 isoform X1 [K12366]
* CAV2 (118619898): caveolin-2 [K12958]
* CAV3 (118633298): caveolin-3 [K12959]
* DOCK1 (118632127): dedicator of cytokinesis protein 1 [K13708]
* MAD2L2 (118626397): mitotic spindle assembly checkpoint protein MAD2B [K13728]
* ARHGAP10 (118615684): rho GTPase-activating protein 10 [K13736]
* SEPTIN1 (118642309): septin-1 [K13737]
* CD2AP (118621223): CD2-associated protein isoform X1 [K13738]
* ARHGEF26 (118617357): rho guanine nucleotide exchange factor 26 [K13744]
* SEPTIN3 (118624562): neuronal-specific septin-3 isoform X1 [K16938]
* SEPTIN9 (118633807): septin-9 isoform X1 [K16938]
* SEPTIN12 (118642137): septin-12 [K16938]
* SEPTIN11 (118630421): septin-11 isoform X1 [K16939]
* SEPTIN6 (118635647): septin-6 isoform X1 [K16939]
* SEPTIN8 (118643628): septin-8 isoform X1 [K16939]
* SEPTIN2 (118625403): septin-2 isoform X1 [K16942]
* ACTR2 (118630616): actin-related protein 2 isoform X1 [K17260]
* SHC2 (118615745): SHC-transforming protein 2 [K17447]
* SHC3 (118629877): SHC-transforming protein 3 isoform X1 [K17448]
* SHC4 (118631532): SHC-transforming protein 4 [K17449]
* ACTR3B (118620002): LOW QUALITY PROTEIN: actin-related protein 3B [K18584]
* ACTR3 (118624975): actin-related protein 3 [K18584]
* ELMO2 (118618264): engulfment and cell motility protein 2 [K18985]
* E2F4 (118638394): engulfment and cell motility protein 3 [K19241]
* DNM2 (118615272): dynamin-2 isoform X1 [K23484; EC 3.6.5.5]
* WASL (118619836): neural Wiskott-Aldrich syndrome protein isoform X1 [K23612]

Name of this pathway: Bacterial invasion of epithelial cells - Molossus molossus (Pallas's mastiff bat)
KEGG pathway mmf05100
Class: Human Diseases > Infectious disease: bacterial

Many pathogenic bacteria can invade phagocytic and non-phagocytic cells and colonize them intracellularly, then become disseminated to other cells. Invasive bacteria induce their own uptake by non-phagocytic host cells (e.g. epithelial cells) using two mechanisms referred to as zipper model and trigger model. Listeria, Staphylococcus, Streptococcus, and Yersinia are examples of bacteria that enter using the zipper model. These bacteria express proteins on their surfaces that interact with cellular receptors, initiating signalling cascades that result in close apposition of the cellular membrane around the entering bacteria. Shigella and Salmonella are the examples of bacteria entering cells using the trigger model. These bacteria use type III secretion systems to inject protein effectors that interact with the actin cytoskeleton.
